RNA processing > organelle machinery > RNA homeostasis > mitochondrial mRNA stabilisation > transcript stability factor (MTSF2)
Cucumis sativus, MapMan bin assignment (MapMan store resource 536)

Identifier: 16.6.3.2.2
Parent bin: RNA processing > organelle machinery > RNA homeostasis > mitochondrial mRNA stabilisation

Genes assigned to this bin (1):
- csav3_4g001460
